Organism: Loxodonta africana. Proteins placed by automatic annotation (unreviewed entries).

Sub-pathway: L-methionine from L-homocysteine (MetH route)
Step 1 of 1: methionine synthase (EC 2.1.1.13). Genes: ENSLAFG00000006529.4 (G3SYC9)
  (6S)-5-methyl-5,6,7,8-tetrahydrofolate + L-homocysteine = (6S)-5,6,7,8-tetrahydrofolate + L-methionine [RHEA:11172]

Not placed at a step:
Other members. Genes: ENSLAFG00000018070.3 (G3TK29), ENSLAFG00000018074.3 (G3TK32)

Pathway: L-methionine biosynthesis via de novo pathway (amino-acid biosynthesis) in Loxodonta africana.
